Unassigned in Eggerthella lenta 22C
Subsystem of AGORA2 Eggerthella lenta 22C, a genome-scale metabolic model of Eggerthella lenta 22C, version 2.01. It holds 5 reactions and 8 genes.

1. Propanoate:CoA ligase (AMP-forming) irreversible
   ATP + proton + Propionate → Propinol adenylate + Diphosphate  (cytosol)
   Genes: Eggerthella_lenta_22C.CDS.394_CDS or Eggerthella_lenta_22C.CDS.394 or Eggerthella_lenta_22C.CDS.49 or Eggerthella_lenta_22C.CDS.49_CDS

2. Propinol Adenylate:Coa Ligase (AMP-Forming) Ec:6.2.1.17 Ec:6.2.1.1
   Propinol adenylate + Coenzyme A ⇌ AMP + proton + Propanoyl-CoA  (cytosol)
   Genes: Eggerthella_lenta_22C.CDS.394 or Eggerthella_lenta_22C.CDS.394_CDS or Eggerthella_lenta_22C.CDS.49_CDS or Eggerthella_lenta_22C.CDS.49

3. ATP:(R)-Glycerate 3-Phosphotransferase Ec:2.7.1.31
   ATP + D-glycerate → 3-Phospho-D-glycerate + ADP + proton  (cytosol)
   Genes: Eggerthella_lenta_22C.CDS.2015 or Eggerthella_lenta_22C.CDS.2015_CDS

4. Isocitrate:NADP+ Oxidoreductase (Decarboxylating) Ec:1.1.1.42
   Isocitrate + Nicotinamide adenine dinucleotide phosphate ⇌ oxalatosuccinate(3-) + proton + Nicotinamide adenine dinucleotide phosphate - reduced  (cytosol)
   Genes: Eggerthella_lenta_22C.CDS.2160_CDS or Eggerthella_lenta_22C.CDS.2160

5. Oxalosuccinate:NADP+ Oxidoreductase (Decarboxylating) Ec:1.1.1.42
   oxalatosuccinate(3-) + proton → 2-Oxoglutarate + Carbon dioxide  (cytosol)
   Genes: Eggerthella_lenta_22C.CDS.2160 or Eggerthella_lenta_22C.CDS.2160_CDS